CMP-3-deoxy-D-manno-octulosonate biosynthesis in Flavobacterium nackdongense

Class: Nucleotide-sugar biosynthesis. Proteins placed by automatic annotation (unreviewed entries).

Sub-pathway: CMP-3-deoxy-D-manno-octulosonate from 3-deoxy-D-manno-octulosonate and CTP
Step 1 of 1: 3-deoxy-manno-octulosonate cytidylyltransferase (EC 2.7.7.38). Genes: kdsB (E1750_00350, A0A4P6Y5C6)
  3-deoxy-alpha-D-manno-oct-2-ulosonate + CTP = CMP-3-deoxy-beta-D-manno-octulosonate + diphosphate [RHEA:23448]
